IMP biosynthesis via salvage pathway in Lentibacillus persicus

Class: Purine metabolism. Proteins placed by automatic annotation (unreviewed entries).

Sub-pathway: IMP from hypoxanthine
Step 1 of 1: hypoxanthine phosphoribosyltransferase (EC 2.4.2.8). Genes: SAMN05216238_103344 (A0A1I1URR4)
  GMP + diphosphate = guanine + 5-phospho-alpha-D-ribose 1-diphosphate [RHEA:25424]
  IMP + diphosphate = hypoxanthine + 5-phospho-alpha-D-ribose 1-diphosphate [RHEA:17973]
